A KEGG organism pathway
Organism: Algimonas porphyrae (Prokaryotes > Bacteria > Alphaproteobacteria > Algimonas)
Projected from a reference pathway through KEGG orthologs, so not all of it need apply to this organism.
Only part of this genome's gene assignments is listed here.

Genes
* rpoB (AB6B39_12580): DNA-directed RNA polymerase subunit beta [K03043; EC 2.7.7.6]
* rpoC (AB6B39_12575): DNA-directed RNA polymerase subunit beta' [K03046; EC 2.7.7.6]
* rpoZ (AB6B39_11455): DNA-directed RNA polymerase subunit omega [K03060; EC 2.7.7.6]

This pathway is RNA polymerase - Algimonas porphyrae.
KEGG pathway apop03020
Class: Genetic Information Processing > Transcription
